L-asparagine biosynthesis in Xenorhabdus bovienii str. kraussei Quebec

Class: Amino-acid biosynthesis. Proteins placed by automatic annotation (unreviewed entries).

Sub-pathway: L-asparagine from L-aspartate (ammonia route)
Step 1 of 1: aspartate--ammonia ligase (EC 6.3.1.1). Genes: asnA (XBKQ1_2680010, A0A077PIL1)
  L-aspartate + NH4(+) + ATP = L-asparagine + AMP + diphosphate + H(+) [RHEA:11372]
